A KEGG organism pathway
Organism: Marilutibacter alkalisoli (Prokaryotes > Bacteria > other Gammaproteobacteria > Marilutibacter)
The steps and any description are KEGG's general ones. This genome's genes are matched to them by orthology.

Reaction sequence 1:
1) L-Methionine => S-Adenosyl-L-methionine. Orthophosphate + Diphosphate + S-Adenosyl-L-methionine <=> ATP + L-Methionine + H2O (R00177, EC 2.5.1.6). Catalysed by S-adenosylmethionine synthetase: FKV23_03425.
2) S-Adenosyl-L-methionine => S-Adenosyl-L-homocysteine. S-Adenosyl-L-methionine + DNA cytosine <=> S-Adenosyl-L-homocysteine + 5-Methylcytosine in DNA (R04858, EC 2.1.1.37). Catalysed by DNA (cytosine-5)-methyltransferase 1: FKV23_01660, FKV23_12910.
3) S-Adenosyl-L-homocysteine => L-Homocysteine. S-Adenosyl-L-homocysteine + H2O <=> Adenosine + L-Homocysteine (R00192, EC 3.13.2.1). Catalysed by adenosylhomocysteinase: FKV23_03410.
4) L-Serine + L-Homocysteine => L-Cystathionine. L-Serine + L-Homocysteine <=> L-Cystathionine + H2O (R01290, EC 4.2.1.22). Catalysed by cystathionine beta-synthase: FKV23_13845.

Reaction sequence 2 (genes listed for only part of it):
1) Tetrahydrofolate <=> 5,10-Methylenetetrahydrofolate. 5,10-Methylenetetrahydrofolate + Glycine + H2O <=> Tetrahydrofolate + L-Serine (R00945, EC 2.1.2.1). Catalysed by glycine hydroxymethyltransferase: FKV23_13460.
2) 5,10-Methylenetetrahydrofolate <=> 5,10-Methenyltetrahydrofolate. 5,10-Methylenetetrahydrofolate + NADP+ <=> 5,10-Methenyltetrahydrofolate + NADPH (R01220, EC 1.5.1.5). Catalysed by methylenetetrahydrofolate dehydrogenase (NADP+) / methenyltetrahydrofolate cyclohydrolase: folD (FKV23_08160).
3) 5,10-Methenyltetrahydrofolate <=> 10-Formyltetrahydrofolate. 5,10-Methenyltetrahydrofolate + H2O <=> 10-Formyltetrahydrofolate + H+ (R01655, EC 3.5.4.9). Catalysed by methylenetetrahydrofolate dehydrogenase (NADP+) / methenyltetrahydrofolate cyclohydrolase: folD.
4) 10-Formyltetrahydrofolate <=> Tetrahydrofolate. Reaction R00943. No gene is listed for this step.

Further reactions:
  L-Cystathionine => L-Cysteine. L-Cystathionine + H2O <=> L-Cysteine + Ammonia + 2-Oxobutanoate (R01001, EC 4.4.1.1). Catalysed by cystathionine gamma-lyase: FKV23_13840.
  5-Methyltetrahydrofolate <=> Tetrahydrofolate. 5-Methyltetrahydrofolate + L-Homocysteine <=> Tetrahydrofolate + L-Methionine (R00946, EC 2.1.1.13). Catalysed by 5-methyltetrahydrofolate--homocysteine methyltransferase: metH (FKV23_07465), FKV23_07470.
  Tetrahydrofolate <=> 5,10-Methylenetetrahydrofolate. [Protein]-S8-aminomethyldihydrolipoyllysine + Tetrahydrofolate <=> Dihydrolipoylprotein + 5,10-Methylenetetrahydrofolate + Ammonia (R04125, EC 2.1.2.10). Catalysed by glycine cleavage system T protein (aminomethyltransferase): gcvT (FKV23_03570).
  5,10-Methylenetetrahydrofolate <=> Dihydrofolate. dUMP + 5,10-Methylenetetrahydrofolate <=> Dihydrofolate + dTMP (R02101, EC 2.1.1.45). Catalysed by thymidylate synthase: FKV23_12390.
  Dihydrofolate <=> Tetrahydrofolate. Tetrahydrofolate + NAD+ <=> Dihydrofolate + NADH + H+ (R00936, EC 1.5.1.3). Catalysed by dihydrofolate reductase: FKV23_12380.
  Dihydrofolate <=> Tetrahydrofolate. Tetrahydrofolate + NADP+ <=> Dihydrofolate + NADPH + H+ (R00939, EC 1.5.1.3). Catalysed by dihydrofolate reductase: FKV23_12380.
  5,10-Methylenetetrahydrofolate => 5-Methyltetrahydrofolate. 5-Methyltetrahydrofolate + NAD+ <=> 5,10-Methylenetetrahydrofolate + NADH + H+ (R07168, EC 1.5.1.54). Catalysed by methylenetetrahydrofolate reductase (NADH): metF (FKV23_03395).
  5,10-Methenyltetrahydrofolate => Folinic acid. Folinic acid <=> 5,10-Methenyltetrahydrofolate + H2O (R02300, EC 2.1.2.10). Catalysed by glycine cleavage system T protein (aminomethyltransferase): gcvT.
  Folinic acid => 5,10-Methenyltetrahydrofolate. ATP + Folinic acid + H+ <=> ADP + Orthophosphate + 5,10-Methenyltetrahydrofolate (R02301, EC 6.3.3.2). Catalysed by 5-formyltetrahydrofolate cyclo-ligase: FKV23_02765.
  5,10-Methenyltetrahydrofolate => Tetrahydrofolate. 5'-Phosphoribosylglycinamide + 5,10-Methenyltetrahydrofolate + H2O <=> 5'-Phosphoribosyl-N-formylglycinamide + Tetrahydrofolate (R04326, EC 2.1.2.2). Catalysed by phosphoribosylglycinamide formyltransferase 1: FKV23_03955.
  10-Formyltetrahydrofolate <=> Tetrahydrofolate. 10-Formyltetrahydrofolate + 5'-Phosphoribosylglycinamide <=> Tetrahydrofolate + 5'-Phosphoribosyl-N-formylglycinamide (R04325, EC 2.1.2.2). Catalysed by phosphoribosylglycinamide formyltransferase 1: FKV23_03955.
  10-Formyltetrahydrofolate <=> Tetrahydrofolate. 10-Formyltetrahydrofolate + 1-(5'-Phosphoribosyl)-5-amino-4-imidazolecarboxamide <=> Tetrahydrofolate + 1-(5'-Phosphoribosyl)-5-formamido-4-imidazolecarboxamide (R04560, EC 2.1.2.3). Catalysed by phosphoribosylaminoimidazolecarboxamide formyltransferase / IMP cyclohydrolase: purH (FKV23_02305).
  Folate => Tetrahydrofolate. Tetrahydrofolate + 2 NAD+ <=> Folate + 2 NADH + 2 H+ (R00937, EC 1.5.1.3). Catalysed by dihydrofolate reductase: FKV23_12380.
  Folate => Tetrahydrofolate. Tetrahydrofolate + 2 NADP+ <=> Folate + 2 NADPH + 2 H+ (R00940, EC 1.5.1.3). Catalysed by dihydrofolate reductase: FKV23_12380.
  Folate <=> Dihydrofolate. Dihydrofolate + NAD+ <=> Folate + NADH + H+ (R02235, EC 1.5.1.3). Catalysed by dihydrofolate reductase: FKV23_12380.
  Folate <=> Dihydrofolate. Dihydrofolate + NADP+ <=> Folate + NADPH + H+ (R02236, EC 1.5.1.3). Catalysed by dihydrofolate reductase: FKV23_12380.

Other genes on the map:
  gcvP (FKV23_05760): aminomethyl-transferring glycine dehydrogenase [K00281; EC 1.4.4.2]
  lpdA (FKV23_01985): dihydrolipoyl dehydrogenase [K00382; EC 1.8.1.4]
  lpdA (FKV23_07365): dihydrolipoyl dehydrogenase [K00382; EC 1.8.1.4]
  gcvH (FKV23_03575): glycine cleavage system protein GcvH [K02437]

This pathway is One carbon pool by folate - Marilutibacter alkalisoli.
KEGG pathway lyj00670
Class: Metabolism > Metabolism of cofactors and vitamins

Modules complete in this genome:
  Tetrahydrofolate biosynthesis, GTP => THF (M00126)
  Methionine degradation (M00035)
  Cysteine biosynthesis, homocysteine + serine => cysteine (M00338)
  Glycine cleavage system (M00621)
